Pathway: Fatty acid degradation - Trinickia violacea
KEGG pathway tvl00071
Organism: Trinickia violacea (Prokaryotes > Bacteria > Betaproteobacteria > Trinickia)
Genes are placed on KEGG's reference pathway by orthology. The organism may not use every step.
Only part of this genome's gene assignments is listed here.
Class: Metabolism > Lipid metabolism

## beta-Oxidation (module M00087, complete in this genome)
1. Palmitoyl-CoA => trans-Hexadec-2-enoyl-CoA. Palmitoyl-CoA + FAD <=> trans-Hexadec-2-enoyl-CoA + FADH2 (R01279, EC 1.3.8.7, 1.3.99.-). Catalysed by acyl-CoA dehydrogenase: FAZ95_13550, FAZ95_14910; acyl-CoA dehydrogenase: FAZ95_12585.
2. trans-Hexadec-2-enoyl-CoA <=> (S)-3-Hydroxyhexadecanoyl-CoA. (S)-3-Hydroxyhexadecanoyl-CoA <=> trans-Hexadec-2-enoyl-CoA + H2O (R04738, EC 4.2.1.17). Catalysed by enoyl-CoA hydratase: FAZ95_19400.
3. (S)-3-Hydroxyhexadecanoyl-CoA <=> 3-Oxopalmitoyl-CoA. (S)-3-Hydroxyhexadecanoyl-CoA + NAD+ <=> 3-Oxopalmitoyl-CoA + NADH + H+ (R04737, EC 1.1.1.35). Catalysed by 3-hydroxyacyl-CoA dehydrogenase: FAZ95_02710, FAZ95_06870, FAZ95_11230.
4. 3-Oxopalmitoyl-CoA <=> Tetradecanoyl-CoA + Acetyl-CoA. Tetradecanoyl-CoA + Acetyl-CoA <=> CoA + 3-Oxopalmitoyl-CoA (R03991, EC 2.3.1.16). Catalysed by acetyl-CoA acyltransferase: FAZ95_02715.
5. Tetradecanoyl-CoA => trans-Tetradec-2-enoyl-CoA. Tetradecanoyl-CoA + FAD <=> trans-Tetradec-2-enoyl-CoA + FADH2 (R03990, EC 1.3.8.7, 1.3.99.-). Catalysed by acyl-CoA dehydrogenase: FAZ95_13550, FAZ95_14910; acyl-CoA dehydrogenase: FAZ95_12585.
6. trans-Tetradec-2-enoyl-CoA <=> (S)-3-Hydroxytetradecanoyl-CoA. (S)-3-Hydroxytetradecanoyl-CoA <=> trans-Tetradec-2-enoyl-CoA + H2O (R04740, EC 4.2.1.17). Catalysed by enoyl-CoA hydratase: FAZ95_19400.
7. (S)-3-Hydroxytetradecanoyl-CoA <=> 3-Oxotetradecanoyl-CoA. (S)-3-Hydroxytetradecanoyl-CoA + NAD+ <=> 3-Oxotetradecanoyl-CoA + NADH (R04739, EC 1.1.1.35). Catalysed by 3-hydroxyacyl-CoA dehydrogenase: FAZ95_02710, FAZ95_06870, FAZ95_11230.
8. 3-Oxotetradecanoyl-CoA <=> Lauroyl-CoA + Acetyl-CoA. Lauroyl-CoA + Acetyl-CoA <=> CoA + 3-Oxotetradecanoyl-CoA (R03858, EC 2.3.1.16). Catalysed by acetyl-CoA acyltransferase: FAZ95_02715.
9. Lauroyl-CoA => 2-trans-Dodecenoyl-CoA. Lauroyl-CoA + FAD <=> 2-trans-Dodecenoyl-CoA + FADH2 (R03857, EC 1.3.8.7, 1.3.99.-). Catalysed by acyl-CoA dehydrogenase: FAZ95_13550, FAZ95_14910; acyl-CoA dehydrogenase: FAZ95_12585.
10. 2-trans-Dodecenoyl-CoA <=> (S)-3-Hydroxydodecanoyl-CoA. (S)-3-Hydroxydodecanoyl-CoA <=> 2-trans-Dodecenoyl-CoA + H2O (R04170, EC 4.2.1.17). Catalysed by enoyl-CoA hydratase: FAZ95_19400.
11. (S)-3-Hydroxydodecanoyl-CoA <=> 3-Oxododecanoyl-CoA. (S)-3-Hydroxydodecanoyl-CoA + NAD+ <=> 3-Oxododecanoyl-CoA + NADH + H+ (R04741, EC 1.1.1.35). Catalysed by 3-hydroxyacyl-CoA dehydrogenase: FAZ95_02710, FAZ95_06870, FAZ95_11230.
12. 3-Oxododecanoyl-CoA <=> Decanoyl-CoA + Acetyl-CoA. Decanoyl-CoA + Acetyl-CoA <=> CoA + 3-Oxododecanoyl-CoA (R04742, EC 2.3.1.16). Catalysed by acetyl-CoA acyltransferase: FAZ95_02715.
13. Decanoyl-CoA => trans-Dec-2-enoyl-CoA. Decanoyl-CoA + FAD <=> trans-Dec-2-enoyl-CoA + FADH2 (R04754, EC 1.3.8.7, 1.3.99.-). Catalysed by acyl-CoA dehydrogenase: FAZ95_13550, FAZ95_14910; acyl-CoA dehydrogenase: FAZ95_12585.
14. trans-Dec-2-enoyl-CoA <=> (S)-Hydroxydecanoyl-CoA. (S)-Hydroxydecanoyl-CoA <=> trans-Dec-2-enoyl-CoA + H2O (R04744, EC 4.2.1.17). Catalysed by enoyl-CoA hydratase: FAZ95_19400.
15. (S)-Hydroxydecanoyl-CoA <=> 3-Oxodecanoyl-CoA. (S)-Hydroxydecanoyl-CoA + NAD+ <=> 3-Oxodecanoyl-CoA + NADH + H+ (R04743, EC 1.1.1.35). Catalysed by 3-hydroxyacyl-CoA dehydrogenase: FAZ95_02710, FAZ95_06870, FAZ95_11230.
16. 3-Oxodecanoyl-CoA <=> Octanoyl-CoA + Acetyl-CoA. Octanoyl-CoA + Acetyl-CoA <=> CoA + 3-Oxodecanoyl-CoA (R03778, EC 2.3.1.16). Catalysed by acetyl-CoA acyltransferase: FAZ95_02715.
17. Octanoyl-CoA => trans-Oct-2-enoyl-CoA. Octanoyl-CoA + FAD <=> trans-Oct-2-enoyl-CoA + FADH2 (R03777, EC 1.3.8.7, 1.3.99.-). Catalysed by acyl-CoA dehydrogenase: FAZ95_13550, FAZ95_14910; acyl-CoA dehydrogenase: FAZ95_12585.
18. trans-Oct-2-enoyl-CoA <=> (S)-3-Hydroxyoctanoyl-CoA. (S)-3-Hydroxyoctanoyl-CoA <=> trans-Oct-2-enoyl-CoA + H2O (R04746, EC 4.2.1.17). Catalysed by enoyl-CoA hydratase: FAZ95_19400.
19. (S)-3-Hydroxyoctanoyl-CoA <=> 3-Oxooctanoyl-CoA. (S)-3-Hydroxyoctanoyl-CoA + NAD+ <=> 3-Oxooctanoyl-CoA + NADH + H+ (R04745, EC 1.1.1.35). Catalysed by 3-hydroxyacyl-CoA dehydrogenase: FAZ95_02710, FAZ95_06870, FAZ95_11230.
20. 3-Oxooctanoyl-CoA <=> Hexanoyl-CoA + Acetyl-CoA. Hexanoyl-CoA + Acetyl-CoA <=> CoA + 3-Oxooctanoyl-CoA (R04747, EC 2.3.1.16). Catalysed by acetyl-CoA acyltransferase: FAZ95_02715.
21. Hexanoyl-CoA => trans-Hex-2-enoyl-CoA. Hexanoyl-CoA + FAD <=> trans-Hex-2-enoyl-CoA + FADH2 (R04751, EC 1.3.8.1, 1.3.8.7, 1.3.99.-). Catalysed by butyryl-CoA dehydrogenase: FAZ95_01735; acyl-CoA dehydrogenase: FAZ95_13550, FAZ95_14910; acyl-CoA dehydrogenase: FAZ95_12585.
22. trans-Hex-2-enoyl-CoA <=> (S)-Hydroxyhexanoyl-CoA. (S)-Hydroxyhexanoyl-CoA <=> trans-Hex-2-enoyl-CoA + H2O (R04749, EC 4.2.1.17). Catalysed by enoyl-CoA hydratase: FAZ95_19400.
23. (S)-Hydroxyhexanoyl-CoA <=> 3-Oxohexanoyl-CoA. (S)-Hydroxyhexanoyl-CoA + NAD+ <=> 3-Oxohexanoyl-CoA + NADH + H+ (R04748, EC 1.1.1.35). Catalysed by 3-hydroxyacyl-CoA dehydrogenase: FAZ95_02710, FAZ95_06870, FAZ95_11230.
24. 3-Oxohexanoyl-CoA <=> Butanoyl-CoA + Acetyl-CoA. Acetyl-CoA + Butanoyl-CoA <=> CoA + 3-Oxohexanoyl-CoA (R01177, EC 2.3.1.16, 2.3.1.9). Catalysed by acetyl-CoA C-acetyltransferase: FAZ95_01745, FAZ95_10080, FAZ95_10110, FAZ95_10170, FAZ95_11220, FAZ95_12600, FAZ95_14900, FAZ95_15125, FAZ95_16985, FAZ95_29270; acetyl-CoA acyltransferase: FAZ95_02715.
25. Butanoyl-CoA => Crotonoyl-CoA. Butanoyl-CoA + FAD <=> FADH2 + Crotonoyl-CoA (R01175, EC 1.3.8.1, 1.3.8.7, 1.3.99.-). Catalysed by butyryl-CoA dehydrogenase: FAZ95_01735; acyl-CoA dehydrogenase: FAZ95_13550, FAZ95_14910; acyl-CoA dehydrogenase: FAZ95_12585.
26. Crotonoyl-CoA <=> (S)-3-Hydroxybutanoyl-CoA. (S)-3-Hydroxybutanoyl-CoA <=> Crotonoyl-CoA + H2O (R03026, EC 4.2.1.17). Catalysed by enoyl-CoA hydratase: FAZ95_19400.
27. (S)-3-Hydroxybutanoyl-CoA <=> Acetoacetyl-CoA. (S)-3-Hydroxybutanoyl-CoA + NAD+ <=> Acetoacetyl-CoA + NADH + H+ (R01975, EC 1.1.1.35). Catalysed by 3-hydroxyacyl-CoA dehydrogenase: FAZ95_02710, FAZ95_06870, FAZ95_11230.
28. Acetoacetyl-CoA <=> Acetyl-CoA. 2 Acetyl-CoA <=> CoA + Acetoacetyl-CoA (R00238, EC 2.3.1.16, 2.3.1.9). Catalysed by acetyl-CoA C-acetyltransferase: FAZ95_01745, FAZ95_10080, FAZ95_10110, FAZ95_10170, FAZ95_11220, FAZ95_12600, FAZ95_14900, FAZ95_15125, FAZ95_16985, FAZ95_29270; acetyl-CoA acyltransferase: FAZ95_02715.

## Further reactions
  Hexadecanoic acid <=> Palmitoyl-CoA. ATP + Hexadecanoic acid + CoA <=> AMP + Palmitoyl-CoA + Diphosphate (R01280, EC 6.2.1.3). Catalysed by long-chain-fatty-acid---CoA ligase: FAZ95_12605, FAZ95_19360.
  Glutaryl-CoA => Crotonoyl-CoA. Glutaryl-CoA + FAD <=> FADH2 + Crotonoyl-CoA + CO2 (R02487, EC 1.3.8.6). Catalysed by glutaryl-CoA dehydrogenase: FAZ95_06530, FAZ95_18185, FAZ95_27400.
  Primary alcohol <=> Aldehyde. Primary alcohol + NAD+ <=> Aldehyde + NADH + H+ (R00623, EC 1.1.1.1). Catalysed by alcohol dehydrogenase: FAZ95_27675; S-(hydroxymethyl)glutathione dehydrogenase / alcohol dehydrogenase: FAZ95_03775, FAZ95_11985; alcohol dehydrogenase, propanol-preferring: adhP (FAZ95_12230), FAZ95_27640.
  Aldehyde <=> Fatty acid. Aldehyde + NAD+ + H2O <=> Fatty acid + NADH + H+ (R00631, EC 1.2.1.3). Catalysed by aldehyde dehydrogenase (NAD+): FAZ95_05080, FAZ95_20605, FAZ95_22735, FAZ95_25575, FAZ95_32860.
  Oxidized rubredoxin => Reduced rubredoxin. 2 Reduced rubredoxin + NAD+ + H+ <=> 2 Oxidized rubredoxin + NADH (R02000, EC 1.18.1.3). Catalysed by 3-phenylpropionate/trans-cinnamate dioxygenase ferredoxin reductase component: FAZ95_09255, FAZ95_10690, FAZ95_22295.

## Modules complete in this genome
  beta-Oxidation, acyl-CoA synthesis (M00086)
  beta-Oxidation (M00087)
